Molybdopterin biosynthesis in Arthrobacter crusticola

Class: Cofactor biosynthesis. Proteins placed by automatic annotation (unreviewed entries).

Member: molybdopterin molybdotransferase (EC 2.10.1.1). Genes: E2F48_04360 (A0A4R5TYW9), E2F48_07395 (A0A4R5U0A9)
  adenylyl-molybdopterin + molybdate = Mo-molybdopterin + AMP + H(+) [RHEA:35047]
Member: GTP 3',8-cyclase (EC 4.1.99.22). Genes: moaA (E2F48_07390, A0A4R5U073)
  GTP + AH2 + S-adenosyl-L-methionine = (8S)-3',8-cyclo-7,8-dihydroguanosine 5'-triphosphate + 5'-deoxyadenosine + L-methionine + A + H(+) [RHEA:49576]
Member: cyclic pyranopterin monophosphate synthase (EC 4.6.1.17). Genes: moaC (E2F48_07400, A0A4R5U086)
  (8S)-3',8-cyclo-7,8-dihydroguanosine 5'-triphosphate = cyclic pyranopterin phosphate + diphosphate [RHEA:49580]
